Carbohydrate-active enzymes of one genome, by CAZy family (locus or protein name [GenBank protein]).
Glycoside Hydrolases (GH) in 10 proteins; GlycosylTransferases (GT) in 34 proteins; Carbohydrate Esterases (CE) in 1 proteins; Carbohydrate-Binding Modules (CBM) in 1 proteins

GH1
  I6I94_00265 [QQT90033.1]
GH13
  I6I94_09465 [QQT88738.1]
  I6I94_04745 [QQT89906.1]
  I6I94_09460 [QQT90151.1]
GH23
  I6I94_06850 [QQT88263.1]
  I6I94_06695 [QQT88233.1]
GH25
  I6I94_01415 [QQT89323.1]
GH32
  I6I94_08925 [QQT90147.1]
GH76
  I6I94_07955 [QQT88464.1]
GHnc+CBM50
  I6I94_03370 [QQT89663.1]
GT1
  I6I94_06290 [QQT88161.1]
  I6I94_03505 (fragment) [QQT89688.1]
GT2
  I6I94_03490 [QQT89687.1]
  I6I94_05100 [QQT89968.1]
  I6I94_01865 [QQT89400.1]
  I6I94_00790 [QQT89208.1]
  I6I94_05785 [QQT88074.1]
  I6I94_03590 [QQT89703.1]
  I6I94_03635 [QQT89712.1]
  I6I94_05760 [QQT88070.1]
  I6I94_03690 [QQT89720.1]
  I6I94_05795 [QQT88076.1]
  I6I94_07840 [QQT88443.1]
  I6I94_10305 [QQT88896.1]
GT2+GT2
  I6I94_02215 [QQT89465.1]
GT4
  I6I94_03605 [QQT89706.1]
  I6I94_05710 (PelF) [QQT88060.1]
  I6I94_00675 [QQT89186.1]
  I6I94_03595 [QQT89704.1]
  I6I94_03585 [QQT89702.1]
  I6I94_09315 [QQT88709.1]
  I6I94_09080 [QQT88665.1]
  I6I94_03235 [QQT89637.1]
  I6I94_03670 (fragment) [QQT89717.1]
GT25
  I6I94_03705 [QQT89722.1]
GT28
  I6I94_02470 (MurG) [QQT89509.1]
GT39
  I6I94_03725 [QQT89726.1]
GT51
  I6I94_04465 [QQT89858.1]
GT87
  I6I94_04955 [QQT89942.1]
  I6I94_03545 [QQT89695.1]
  I6I94_06875 [QQT88268.1]
  I6I94_06870 [QQT88267.1]
GT119
  I6I94_02475 [QQT89510.1]
  I6I94_06370 [QQT88175.1]
CE14
  I6I94_03825 (McA) [QQT89744.1]

Name of this entry: Rothia aeria FDAARGOS_1137.